L-methionine biosynthesis via de novo pathway in Allosphingosinicella deserti

Class: Amino-acid biosynthesis. Proteins placed by automatic annotation (unreviewed entries).

Sub-pathway: L-homoserine from L-aspartate
Step 1 of 3: aspartate kinase (EC 2.7.2.4). Genes: C7I55_02660 (A0A2P7QZA5)
  L-aspartate + ATP = 4-phospho-L-aspartate + ADP [RHEA:23776]
Step 2 of 3: aspartate-semialdehyde dehydrogenase (EC 1.2.1.11). Genes: asd (C7I55_09580, A0A2P7QRJ1)
  L-aspartate 4-semialdehyde + phosphate + NADP(+) = 4-phospho-L-aspartate + NADPH + H(+) [RHEA:24284]

Sub-pathway: L-methionine from L-homocysteine (MetH route)
Step 1 of 1: methionine synthase (EC 2.1.1.13). Genes: metH (C7I55_24640, A0A2P7QG07)
  (6S)-5-methyl-5,6,7,8-tetrahydrofolate + L-homocysteine = (6S)-5,6,7,8-tetrahydrofolate + L-methionine [RHEA:11172]

Not placed at a step:
Other members. Genes: C7I55_25500 (A0A2P7QFI1)
